Acetyl-CoA biosynthesis in Geosporobacter subterraneus DSM 17957

Class: Metabolic intermediate biosynthesis. Proteins placed by automatic annotation (unreviewed entries).

Sub-pathway: acetyl-CoA from acetate
Step 1 of 2: acetate kinase (EC 2.7.2.1). Genes: ackA (SAMN02745975_03456, A0A1M6P125)
  acetate + ATP = acetyl phosphate + ADP [RHEA:11352]
